Phosphatidylcholine biosynthesis in Brugia pahangi

Class: Phospholipid metabolism. Proteins placed by automatic annotation (unreviewed entries).

Other members. Genes: BPAG_LOCUS214 (A0A158PPU7)
